Glutathione metabolism in Holdemania filiformis (metagenomic species pangenome msp_1556)
Subsystem of Gut microbiome atlas model msp_1556, a genome-scale metabolic model of Holdemania filiformis (metagenomic species pangenome msp_1556). It holds 6 reactions.
The model file names no subsystems; reactions are grouped by the subsystem or pathway that their identifiers have in BiGG, VMH, KEGG or MetaCyc, so a group may be only a fragment of its pathway.

reaction | equation | compartment | EC | gene rule | PMID
glutathione:NADP+ oxidoreductase | NADPH + H+ + Oxidized glutathione -> NADP + 2 GSH | cytosol | 1.6.4.2, 1.8.1.7 | - | -
glutathione hydralase (periplasmic) | H2O + GSH <-> L-Glutamate + Cys-Gly | cytosol | 2.3.2.2, 3.4.11.4 | - | -
membrane alanyl aminopeptidase | H2O + Cys-Gly <-> Glycine + L-Cysteine | cytosol | 3.4.11.2, 3.4.11.1, 3.4.11.23, 3.4.13.3 | - | -
(5-Glutamyl)-peptide:amino-acid 5-glutamyltransferase | GSH + L-Amino acid <-> Cys-Gly + (5-L-Glutamyl)-L-amino acid | cytosol | 2.3.2.2 | - | -
2'-deoxyribonucleoside-diphosphate:tryparedoxin-disulfide | H2O + 2'-Deoxyribonucleoside diphosphate + Tryparedoxin disulfide -> 2 H+ + Ribonucleoside diphosphate + Tryparedoxin | cytosol | 1.17.4.1 | - | -
2'-deoxyribonucleoside-diphosphate:trypanothione-disulfide | TSH + Ribonucleoside diphosphate -> H2O + TSST + 2'-Deoxyribonucleoside diphosphate | cytosol | 1.17.4.1 | - | -